Organism: Magnetococcus marinus MC-1. Proteins placed by automatic annotation (unreviewed entries).

Sub-pathway: (R)-pantoate from 3-methyl-2-oxobutanoate
Step 2 of 2: 2-dehydropantoate 2-reductase (EC 1.1.1.169). Genes: Mmc1_0552 (A0L534)
  (R)-pantoate + NADP(+) = 2-dehydropantoate + NADPH + H(+) [RHEA:16233]

Pathway: (R)-pantothenate biosynthesis (cofactor biosynthesis) in Magnetococcus marinus MC-1.
